A KEGG organism pathway
Organism: Pseudomonas umsongensis (Prokaryotes > Bacteria > other Gammaproteobacteria > Pseudomonas)
Derived from the reference map by orthology, which does not show that the pathway is active here.
Only part of this genome's gene assignments is listed here.

Reaction sequence 1:
(1) L-Tyrosine <=> 3-(4-Hydroxyphenyl)pyruvate. L-Tyrosine + 2-Oxoglutarate <=> 3-(4-Hydroxyphenyl)pyruvate + L-Glutamate (R00734, EC 2.6.1.1, 2.6.1.57, 2.6.1.9). Catalysed by aspartate aminotransferase: HGP31_08105; histidinol-phosphate aminotransferase: HGP31_04545, HGP31_08900; aromatic-amino-acid transaminase: HGP31_21735.
(2) 3-(4-Hydroxyphenyl)pyruvate => Homogentisate. 3-(4-Hydroxyphenyl)pyruvate + Oxygen <=> Homogentisate + CO2 (R02521, EC 1.13.11.27). Catalysed by 4-hydroxyphenylpyruvate dioxygenase: hppD (HGP31_16630).
(3) Homogentisate => 4-Maleylacetoacetate. Homogentisate + Oxygen <=> 4-Maleylacetoacetate (R02519, EC 1.13.11.5). Catalysed by homogentisate 1,2-dioxygenase: HGP31_04725.
(4) 4-Maleylacetoacetate <=> 4-Fumarylacetoacetate (R03181, EC 5.2.1.2). Catalysed by maleylacetoacetate isomerase: maiA (HGP31_04735).
(5) 4-Fumarylacetoacetate => Acetoacetate + Fumarate. Acetoacetate + Fumarate <=> 4-Fumarylacetoacetate + H2O (R01364, EC 3.7.1.2). Catalysed by fumarylacetoacetase: fahA (HGP31_04730).

Further reactions:
  5-Carboxymethyl-2-hydroxymuconate <=> 5-Carboxy-2-oxohept-3-enedioate (R04379, EC 5.3.3.10). Catalysed by 5-carboxymethyl-2-hydroxymuconate isomerase: HGP31_07440.
  3,4-Dihydroxyphenylacetaldehyde => 3,4-Dihydroxyphenylacetate. 3,4-Dihydroxyphenylacetaldehyde + NAD+ + H2O <=> 3,4-Dihydroxyphenylacetate + NADH + H+ (R03300, EC 1.2.1.39). Catalysed by phenylacetaldehyde dehydrogenase: HGP31_10710, HGP31_18225, HGP31_20005, HGP31_22225.
  Tyramine => 4-Hydroxyphenylacetaldehyde. Tyramine + H2O + Oxygen <=> 4-Hydroxyphenylacetaldehyde + Ammonia + Hydrogen peroxide (R02382, EC 1.4.3.21, 1.4.3.4). Catalysed by monoamine oxidase: HGP31_29195; primary-amine oxidase: HGP31_15280, tynA (HGP31_21885).
  4-Hydroxyphenylacetaldehyde <=> 4-Hydroxyphenylacetate. 4-Hydroxyphenylacetaldehyde + NAD+ + H2O <=> 4-Hydroxyphenylacetate + NADH + H+ (R02695, EC 1.2.1.39). Catalysed by phenylacetaldehyde dehydrogenase: HGP31_10710, HGP31_18225, HGP31_20005, HGP31_22225.
  4-Hydroxyphenylacetate => 3,4-Dihydroxyphenylacetate. 4-Hydroxyphenylacetate + Oxygen + NADH + H+ <=> 3,4-Dihydroxyphenylacetate + NAD+ + H2O (R02698, EC 1.14.14.9). Catalysed by flavin reductase (NADH): hpaC (HGP31_18295).
  2,4-Dihydroxyhept-2-enedioate => Succinate semialdehyde. Succinate semialdehyde + Pyruvate <=> 2,4-Dihydroxyhept-2-enedioate (R01647, EC 4.1.2.52). Catalysed by 4-hydroxy-2-oxoheptanedioate aldolase: HGP31_21515.
  Succinate semialdehyde => Succinate. Succinate semialdehyde + NAD+ + H2O <=> Succinate + NADH + H+ (R00713, EC 1.2.1.16). Catalysed by succinate-semialdehyde dehydrogenase / glutarate-semialdehyde dehydrogenase: gabD (HGP31_01345), HGP31_13000.
  Succinate semialdehyde => Succinate. Succinate semialdehyde + NADP+ + H2O <=> Succinate + NADPH + H+ (R00714, EC 1.2.1.16, 1.2.1.79). Catalysed by succinate-semialdehyde dehydrogenase / glutarate-semialdehyde dehydrogenase: gabD, HGP31_13000.
  Dopamine => 3,4-Dihydroxyphenylacetaldehyde. Dopamine + H2O + Oxygen <=> 3,4-Dihydroxyphenylacetaldehyde + Ammonia + Hydrogen peroxide (R04300, EC 1.4.3.21, 1.4.3.4). Catalysed by monoamine oxidase: HGP31_29195; primary-amine oxidase: HGP31_15280, tynA.
  3-Methoxytyramine => 3-Methoxy-4-hydroxyphenylacetaldehyde. 3-Methoxytyramine + H2O + Oxygen <=> 3-Methoxy-4-hydroxyphenylacetaldehyde + Hydrogen peroxide + Ammonia (R04890, EC 1.4.3.4). Catalysed by monoamine oxidase: HGP31_29195.
  L-Noradrenaline => 3,4-Dihydroxymandelaldehyde. L-Noradrenaline + H2O + Oxygen <=> 3,4-Dihydroxymandelaldehyde + Ammonia + Hydrogen peroxide (R02532, EC 1.4.3.4). Catalysed by monoamine oxidase: HGP31_29195.
  L-Normetanephrine => 3-Methoxy-4-hydroxyphenylglycolaldehyde. L-Normetanephrine + H2O + Oxygen <=> 3-Methoxy-4-hydroxyphenylglycolaldehyde + Ammonia + Hydrogen peroxide (R04893, EC 1.4.3.4). Catalysed by monoamine oxidase: HGP31_29195.
  L-Adrenaline => 3,4-Dihydroxymandelaldehyde. L-Adrenaline + H2O + Oxygen <=> 3,4-Dihydroxymandelaldehyde + Methylamine + Hydrogen peroxide (R02919, EC 1.4.3.4). Catalysed by monoamine oxidase: HGP31_29195.
  L-Metanephrine => 3-Methoxy-4-hydroxyphenylglycolaldehyde. L-Metanephrine + H2O + Oxygen <=> 3-Methoxy-4-hydroxyphenylglycolaldehyde + Hydrogen peroxide + Methylamine (R04894, EC 1.4.3.4). Catalysed by monoamine oxidase: HGP31_29195.
  3-Hydroxyphenylacetate => 3,4-Dihydroxyphenylacetate. 3-Hydroxyphenylacetate + Oxygen + NADH + H+ <=> 3,4-Dihydroxyphenylacetate + NAD+ + H2O (R03299, EC 1.14.14.9). Catalysed by flavin reductase (NADH): hpaC.
  3,4-Dihydroxyphenylethyleneglycol <=> 3,4-Dihydroxymandelaldehyde. 3,4-Dihydroxyphenylethyleneglycol + NAD+ <=> 3,4-Dihydroxymandelaldehyde + NADH + H+ (R04880, EC 1.1.1.1). Catalysed by S-(hydroxymethyl)glutathione dehydrogenase / alcohol dehydrogenase: HGP31_06050; alcohol dehydrogenase, propanol-preferring: HGP31_09840.

This pathway is Tyrosine metabolism - Pseudomonas umsongensis.
KEGG pathway pum00350
Class: Metabolism > Amino acid metabolism

Modules complete in this genome:
  Tyrosine degradation, tyrosine => homogentisate (M00044)
